A KEGG organism pathway
Organism: Paracoccus mutanolyticus (Prokaryotes > Bacteria > Alphaproteobacteria > Paracoccus)
Projected from a reference pathway through KEGG orthologs, so not all of it need apply to this organism.
Only part of this genome's gene assignments is listed here.

## Reactions
* UDP-N-acetyl-3-(1-carboxyvinyl)-D-glucosamine => UDP-N-acetylmuramate. UDP-N-acetylmuramate + NAD+ <=> UDP-N-acetyl-3-(1-carboxyvinyl)-D-glucosamine + NADH + H+ (R03191, EC 1.3.1.98). Catalysed by UDP-N-acetylmuramate dehydrogenase: DPM13_02490.
* UDP-N-acetylmuramate => UDP-N-acetylmuramoyl-L-alanine. ATP + UDP-N-acetylmuramate + L-Alanine <=> ADP + Orthophosphate + UDP-N-acetylmuramoyl-L-alanine (R03193, EC 6.3.2.8). Catalysed by UDP-N-acetylmuramate--alanine ligase: DPM13_02500.
* UDP-N-acetylmuramoyl-L-alanine => UDP-N-acetylmuramoyl-L-alanyl-D-glutamate. ATP + UDP-N-acetylmuramoyl-L-alanine + D-Glutamate <=> ADP + Orthophosphate + UDP-N-acetylmuramoyl-L-alanyl-D-glutamate (R02783, EC 6.3.2.9). Catalysed by UDP-N-acetylmuramoylalanine--D-glutamate ligase: DPM13_11910.
* UDPMurNAc(oyl-L-Ala-D-gamma-Glu-L-Lys-D-Ala-D-Ala) + di-trans,poly-cis-Undecaprenyl phosphate => MurAc(oyl-L-Ala-D-gamma-Glu-L-Lys-D-Ala-D-Ala)-diphospho-undecaprenol. UDPMurNAc(oyl-L-Ala-D-gamma-Glu-L-Lys-D-Ala-D-Ala) + di-trans,poly-cis-Undecaprenyl phosphate <=> UMP + MurAc(oyl-L-Ala-D-gamma-Glu-L-Lys-D-Ala-D-Ala)-diphospho-undecaprenol (R05629, EC 2.7.8.13). Catalysed by phospho-N-acetylmuramoyl-pentapeptide-transferase: DPM13_11905.
* UDP-N-acetylmuramoyl-L-alanyl-D-glutamyl-6-carboxy-L-lysyl-D-alanyl-D-alanine + di-trans,poly-cis-Undecaprenyl phosphate => Undecaprenyl-diphospho-N-acetylmuramoyl-L-alanyl-D-glutamyl-meso-2,6-diaminopimeloyl-D-alanyl-D-alanine. UDP-N-acetylmuramoyl-L-alanyl-D-glutamyl-6-carboxy-L-lysyl-D-alanyl-D-alanine + di-trans,poly-cis-Undecaprenyl phosphate <=> UMP + Undecaprenyl-diphospho-N-acetylmuramoyl-L-alanyl-D-glutamyl-meso-2,6-diaminopimeloyl-D-alanyl-D-alanine (R05630, EC 2.7.8.13). Catalysed by phospho-N-acetylmuramoyl-pentapeptide-transferase: DPM13_11905.
* UDP-N-acetyl-3-(1-carboxyvinyl)-D-glucosamine => UDP-N-acetylmuramate. UDP-N-acetylmuramate + NADP+ <=> UDP-N-acetyl-3-(1-carboxyvinyl)-D-glucosamine + NADPH + H+ (R03192, EC 1.3.1.98). Catalysed by UDP-N-acetylmuramate dehydrogenase: DPM13_02490.
* trans,trans-Farnesyl diphosphate => di-trans,poly-cis-Undecaprenyl diphosphate. trans,trans-Farnesyl diphosphate + 8 Isopentenyl diphosphate <=> di-trans,poly-cis-Undecaprenyl diphosphate + 8 Diphosphate (R06447, EC 2.5.1.31). Catalysed by undecaprenyl diphosphate synthase: uppS (DPM13_17625).
* di-trans,poly-cis-Undecaprenyl diphosphate => di-trans,poly-cis-Undecaprenyl phosphate. di-trans,poly-cis-Undecaprenyl diphosphate + H2O <=> di-trans,poly-cis-Undecaprenyl phosphate + Orthophosphate (R05627, EC 3.6.1.27). Catalysed by undecaprenyl-diphosphatase: DPM13_04620.

## Other genes on the map
* DPM13_11890: penicillin-binding protein 2 [K03587; EC 3.4.16.4]
* DPM13_01855: penicillin-binding protein [K05366; EC 2.4.99.28, 3.4.16.4]
* mrdA (DPM13_01660): penicillin-binding protein 2 [K05515; EC 3.4.16.4]

Name of this pathway: Peptidoglycan biosynthesis - Paracoccus mutanolyticus
KEGG pathway pmut00550
Class: Metabolism > Glycan biosynthesis and metabolism
